Transport, Outer Membrane Porin in Coprothermobacter platensis DSM 11748
Subsystem of EMBL GEMs Coprothermobacter platensis DSM 11748, a genome-scale metabolic model of Coprothermobacter platensis DSM 11748. It holds 50 reactions and 1 gene.
The model file names no subsystems; reactions are grouped by the subsystem or pathway that their identifiers have in BiGG, VMH, KEGG or MetaCyc, so a group may be only a fragment of its pathway.

- 2',3'-Cyclic AMP [extracellular space] <-> 2',3'-Cyclic AMP [periplasm]. 23cAMP transport via diffusion (extracellular to periplasm), no gene assigned.
- 2',3'-Cyclic CMP [extracellular space] <-> 2',3'-Cyclic CMP [periplasm]. 23cCMP transport via diffusion (extracellular to periplasm), no gene assigned.
- 2',3'-Cyclic GMP [extracellular space] <-> 2',3'-Cyclic GMP [periplasm]. 23cGMP transport via diffusion (extracellular to periplasm), no gene assigned.
- 2',3'-Cyclic UMP [extracellular space] <-> 2',3'-Cyclic UMP [periplasm]. 23cUMP transport via diffusion (extracellular to periplasm), no gene assigned.
- L-alanine-D-glutamate-meso-2,6-diaminoheptanedioate [extracellular space] <-> L-alanine-D-glutamate-meso-2,6-diaminoheptanedioate [periplasm]. LalaDgluMdap (tripeptide) transport via diffusion (extracellular to periplasm), no gene assigned.
- Acetate [extracellular space] <-> Acetate [periplasm]. Acetate transport via diffusion (extracellular to periplasm), encoded by WP_018962668.1.
- Adenine [extracellular space] <-> Adenine [periplasm]. Adenine transport via diffusion (extracellular to periplasm), no gene assigned.
- D-Alanyl-D-alanine [extracellular space] <-> D-Alanyl-D-alanine [periplasm]. D-alanyl-D-alanine (DalaDala) transport via diffusion (extracellular to periplasm), no gene assigned.
- L-Ascorbate [extracellular space] <-> L-Ascorbate [periplasm]. L-ascorbate transport via diffusion (extracellular to periplasm), no gene assigned.
- Butyrate (n-C4:0) [extracellular space] <-> Butyrate (n-C4:0) [periplasm]. Butyrate transport via diffusion (extracellular to periplasm), encoded by WP_018962668.1.
- Calcium [extracellular space] <-> Calcium [periplasm]. Calcium (Ca+2) transport via diffusion (extracellular to periplasm) (EC 3.6.3.8), encoded by WP_018962668.1.
- Cadmium [extracellular space] <-> Cadmium [periplasm]. Cadmium (Cd+2) transport via diffusion (extracellular to periplasm), encoded by WP_018962668.1.
- N,N'-diacetylchitobiose [extracellular space] <-> N,N'-diacetylchitobiose [periplasm]. Chitobiose transport via diffusion (extracellular to periplasm), no gene assigned.
- Chloride [extracellular space] <-> Chloride [periplasm]. Chloride (Cl-1) transport via diffusion (extracellular to periplasm), encoded by WP_018962668.1.
- CO2 [extracellular space] <-> CO2 [periplasm]. CO2 transport via diffusion (extracellular to periplasm), encoded by WP_018962668.1.
- Co2+ [extracellular space] <-> Co2+ [periplasm]. Cobalt (Co+2) transport via diffusion (extracellular to periplasm), encoded by WP_018962668.1.
- Cu2+ [extracellular space] <-> Cu2+ [periplasm]. Copper (Cu+2) transport via diffusion (extracellular to periplasm), encoded by WP_018962668.1.
- Cytidine [extracellular space] <-> Cytidine [periplasm]. Cytidine transport via diffusion (extracellular to periplasm), no gene assigned.
- Ethanol [extracellular space] <-> Ethanol [periplasm]. Ethanol transport via diffusion (extracellular to periplasm), encoded by WP_018962668.1.
- Fe3+ [extracellular space] <-> Fe3+ [periplasm]. Iron (III) transport via diffusion (extracellular to periplasm), encoded by WP_018962668.1.
- Formate [extracellular space] <-> Formate [periplasm]. Formate transport via diffusion (extracellular to periplasm), encoded by WP_018962668.1.
- Fructoselysine [extracellular space] <-> Fructoselysine [periplasm]. Fructoselysine transporter via diffusion (extracellular), no gene assigned.
- D-Fructose [extracellular space] <-> D-Fructose [periplasm]. D-fructose transport via diffusion (extracellular to periplasm), no gene assigned.
- D-Galacturonate [extracellular space] <-> D-Galacturonate [periplasm]. D-galacturonate transport via diffusion (extracellular to periplasm), encoded by WP_018962668.1.
- D-Gluconate [extracellular space] <-> D-Gluconate [periplasm]. D-gluconate transport via diffusion (extracellular to periplasm), no gene assigned.
- D-Glucuronate [extracellular space] <-> D-Glucuronate [periplasm]. D-glucuronat transport via diffusion (extracellular to periplasm), encoded by WP_018962668.1.
- Glycerol [extracellular space] <-> Glycerol [periplasm]. Glycerol transport via diffusion (extracellular to periplasm), encoded by WP_018962668.1.
- Guanosine [extracellular space] <-> Guanosine [periplasm]. Guanosine transport via diffusion (extracellular to periplasm), no gene assigned.
- H2O [extracellular space] <-> H2O [periplasm]. H2O transport via diffusion (extracellular to periplasm), encoded by WP_018962668.1 (can also be spontaneous).
- H2 [extracellular space] <-> H2 [periplasm]. Hydrogen transport via diffusion (extracellular to periplasm), encoded by WP_018962668.1.
- H+ [extracellular space] <-> H+ [periplasm]. Proton transport via diffusion (extracellular to periplasm), encoded by WP_018962668.1.
- Hypoxanthine [extracellular space] <-> Hypoxanthine [periplasm]. Hypoxanthine transport via diffusion (extracellular to periplasm), encoded by WP_018962668.1.
- L-Isoleucine [extracellular space] <-> L-Isoleucine [periplasm]. L-isoleucine transport via diffusion (extracellular to periplasm), encoded by WP_018962668.1.
- L-Leucine [extracellular space] <-> L-Leucine [periplasm]. L-leucine transport via diffusion (extracellular to periplasm), encoded by WP_018962668.1.
- Methanol [extracellular space] <-> Methanol [periplasm]. Methanol transport via diffusion (extracellular to periplasm), encoded by WP_018962668.1.
- Magnesium [extracellular space] <-> Magnesium [periplasm]. Magnesium (Mg+2) transport via diffusion (extracellular to periplasm), encoded by WP_018962668.1.
- Sodium [extracellular space] <-> Sodium [periplasm]. Sodium transport via diffusion (extracellular to periplasm), encoded by WP_018962668.1.
- Ammonium [extracellular space] <-> Ammonium [periplasm]. Ammonia transport via diffusion (extracellular to periplasm), encoded by WP_018962668.1 (can also be spontaneous).
- Nickel [extracellular space] <-> Nickel [periplasm]. Nickel transport via diffusion (extracellular to periplasm), encoded by WP_018962668.1.
- Nitrite [extracellular space] <-> Nitrite [periplasm]. Nitrite transport via diffusion (extracellular to periplasm), encoded by WP_018962668.1.
- Nitrate [extracellular space] <-> Nitrate [periplasm]. Nitrate transport via diffusion (extracellular to periplasm), encoded by WP_018962668.1.
- Phosphate [extracellular space] <-> Phosphate [periplasm]. Phosphate transport via diffusion (extracellular to periplasm), encoded by WP_018962668.1.
- Propionate (n-C3:0) [extracellular space] <-> Propionate (n-C3:0) [periplasm]. Propionate transport via diffusion, encoded by WP_018962668.1.
- Psicoselysine [extracellular space] <-> Psicoselysine [periplasm]. Psicoselysine transporter via diffusion (extracellular), no gene assigned.
- Putrescine [extracellular space] <-> Putrescine [periplasm]. Putrescine transport via diffusion (extracellular to periplasm), no gene assigned.
- Pyruvate [extracellular space] <-> Pyruvate [periplasm]. Pyruvate transport via diffusion (extracellular to periplasm), encoded by WP_018962668.1.
- D-Ribose [extracellular space] <-> D-Ribose [periplasm]. Ribose transport via diffusion (extracellular to periplasm), no gene assigned.
- Sulfate [extracellular space] <-> Sulfate [periplasm]. Sulfate transport via diffusion (extracellular to periplasm), encoded by WP_018962668.1.
- L-Valine [extracellular space] <-> L-Valine [periplasm]. L-valine transport via diffusion (extracellular to periplasm), encoded by WP_018962668.1.
- Zinc [extracellular space] <-> Zinc [periplasm]. Zinc (Zn+2) transport via diffusion (extracellular to periplasm), encoded by WP_018962668.1.